Pathway: Cocaine addiction - Pipistrellus kuhlii (Kuhl's pipistrelle)
KEGG pathway pkl05030
Organism: Pipistrellus kuhlii (Kuhl's pipistrelle) (Eukaryotes > Animals > Mammals > Chiroptera)
Genes are placed on KEGG's reference pathway by orthology. The organism may not use every step.
Class: Human Diseases > Substance dependence

Drug addiction is a chronic, relapsing disorder in which compulsive drug-seeking and drug-taking behavior persists despite serious negative consequences.There is strong evidence that the dopaminergic system that projects from the ventral tegmental area (VTA) of the midbrain to the nucleus accumbens (NAc), and to other forebrain sites, is the major substrate of reward and reinforcement for both natural rewards and addictive drugs. Cocaine binds strongly to the dopamine-reuptake transporter, preventing the reuptake of dopamine into the nerve terminal. Because of this blocking effect, dopamine remains at high concentrations in the synapse and continues to affect adjacent neurons, producing the characteristic cocaine "high." Activated D1 receptor activates the PKA signaling pathway, and this pathway plays a critical role in mediating the behavioral responses to cocaine administration. Cocaine-induced neuroadaptations, including dopamine depletion, may underlie craving and hedonic dysregulation.

## Interactions and regulation (reference wiring, genes placed by orthology)
L-Glutamate activates GRM2/GRM3.
GRM2/GRM3 activates GNAI1/GNAI2/GNAI3.
GNAI1/GNAI2/GNAI3 inhibits ADCY5.
ADCY5 activates 3',5'-Cyclic AMP.
3',5'-Cyclic AMP activates PRKACB/PRKACA.
Dopamine activates DRD1 and DRD2.
DRD2 activates GNAI1/GNAI2/GNAI3.
DRD1 activates 118708733 [GNAS]/118708738 [GNAS].
118708733 [GNAS]/118708738 [GNAS] activates ADCY5.
Cocaine (USP) inhibits SLC6A3.
PRKACB/PRKACA activates CREB1 group (CREB1, ATF2, ATF4, CREB3L1, CREB3L2, CREB3, CREB3L4, CREB3L3, CREB5, ATF6B).
CREB1 group induces expression of PDYN and BDNF.
GPSM1 inhibits GNAI1/GNAI2/GNAI3.
RGS9 inhibits GNAI1/GNAI2/GNAI3.
GRIN1 group (GRIN1, GRIN2A, GRIN2B, GRIN2C, GRIN2D, GRIN3A, GRIN3B) binds DLG4.
CDK5R1 binds CDK5.
CDK5 activates DLG4 and PPP1R1B by phosphorylation.
PPP1R1B inhibits PRKACB/PRKACA.
The complex of JUN + FOSB induces expression of GRIA2, NFKB1/RELA and CDK5.

## Genes
MAOA (118731732): amine oxidase [flavin-containing] A [K00274; EC 1.4.3.4]
MAOB (118731742): amine oxidase [flavin-containing] B isoform X1 [K00274; EC 1.4.3.4]
TH (118713980): tyrosine 3-monooxygenase [K00501; EC 1.14.16.2]
DDC (118727763): aromatic-L-amino-acid decarboxylase [K01593; EC 4.1.1.28, 4.1.1.105]
CDK5 (118704772): cyclin-dependent-like kinase 5 isoform X1 [K02090; EC 2.7.11.22]
NFKB1 (118703354): nuclear factor NF-kappa-B p105 subunit isoform X1 [K02580]
DRD1 (118711514): dopamine receptor D1 [K04144]
DRD2 (118713467): dopamine receptor D2 [K04145]
PRKACB (118722881): cAMP-dependent protein kinase catalytic subunit beta isoform X1 [K04345; EC 2.7.11.11]
PRKACA (118731187): cAMP-dependent protein kinase catalytic subunit alpha isoform X1 [K04345; EC 2.7.11.11]
BDNF (118713266): brain-derived neurotrophic factor [K04355]
ATF4 (118728295): cyclic AMP-dependent transcription factor ATF-4 [K04374]
JUN (118722794): transcription factor AP-1 [K04448]
ATF2 (118709956): cyclic AMP-dependent transcription factor ATF-2 isoform X1 [K04450]
GRM2 (118715619): metabotropic glutamate receptor 2 [K04605]
GRM3 (118714343): metabotropic glutamate receptor 3 [K04606]
GNAI1 (118714364): guanine nucleotide-binding protein G(i) subunit alpha-1 isoform X1 [K04630]
GNAI2 (118715646): guanine nucleotide-binding protein G(i) subunit alpha-2 [K04630]
GNAI3 (118727148): guanine nucleotide-binding protein G(i) subunit alpha [K04630]
118708733: guanine nucleotide-binding protein G(s) subunit alpha [K04632]
118708738: guanine nucleotide-binding protein G(s) subunit alpha [K04632]
RELA (118706879): transcription factor p65 isoform X1 [K04735]
SLC6A3 (118703499): solute carrier family 6 (neurotransmitter transporter, dopamine) member 3 [K05036]
GRIA2 (118711189): glutamate receptor 2 [K05198]
GRIN1 (118707009): glutamate receptor ionotropic, NMDA 1 [K05208]
GRIN2A (118703437): glutamate receptor ionotropic, NMDA 2A [K05209]
GRIN2B (118729903): glutamate receptor ionotropic, NMDA 2B [K05210]
GRIN2C (118704601): glutamate receptor ionotropic, NMDA 2C [K05211]
GRIN2D (118715972): glutamate receptor ionotropic, NMDA 2D [K05212]
GRIN3A (118716238): glutamate receptor ionotropic, NMDA 3A [K05213]
GRIN3B (118711746): glutamate receptor ionotropic, NMDA 3B [K05214]
CREB1 (118708958): cyclic AMP-responsive element-binding protein 1 isoform X1 [K05870]
ADCY5 (118722731): adenylate cyclase type 5 [K08045; EC 4.6.1.1]
SLC18A2 (118719524): MFS transporter, DHA1 family, solute carrier family 18 (vesicular amine transporter), member A1/2 [K08155]
SLC18A1 (118726092): MFS transporter, DHA1 family, solute carrier family 18 (vesicular amine transporter), member A1/2 [K08155]
FOSB (118706836): protein fosB [K09029]
CREB5 (118727782): cyclic AMP-responsive element-binding protein 5 isoform X1 [K09047]
CREB3L1 (118712920): cyclic AMP-responsive element-binding protein 3-like protein 1 isoform X1 [K09048]
CREB3L2 (118713461): cyclic AMP-responsive element-binding protein 3-like protein 2 isoform X1 [K09048]
CREB3 (118716330): cyclic AMP-responsive element-binding protein 3 [K09048]
CREB3L4 (118721119): cyclic AMP-responsive element-binding protein 3-like protein 4 isoform X1 [K09048]
CREB3L3 (118731352): cyclic AMP-responsive element-binding protein 3-like protein 3 isoform X1 [K09048]
ATF6B (118705726): LOW QUALITY PROTEIN: cyclic AMP-dependent transcription factor ATF-6 beta [K09049]
CDK5R1 (118728060): cyclin-dependent kinase 5 activator 1 [K11716]
DLG4 (118726929): discs large protein 4 [K11828]
RGS9 (118726408): regulator of G-protein signaling 9 [K13765]
PPP1R1B (118702177): protein phosphatase 1 regulatory subunit 1B [K15494]
GPSM1 (118707015): G-protein signaling modulator 1 [K15839]
PDYN (118708350): proenkephalin B (prodynorphin) [K15840]
